MapMan bin: Photosynthesis > photophosphorylation > Cytb6/f to PS-I electron carriers > plastocyanin copper-protein (PetE)
Species: Spirodela polyrhiza
Database: MapMan bin assignment (MapMan store resource 545)
Identifier: 1.1.3.1
Parent bin: Photosynthesis > photophosphorylation > Cytb6/f to PS-I electron carriers

Genes assigned to this bin (2):
- spipo11g0039900
- spipo16g0016800
